Pathway: Butanoate metabolism - Camelus ferus (Wild Bactrian camel)
KEGG pathway cfr00650
Organism: Camelus ferus (Wild Bactrian camel) (Eukaryotes > Animals > Mammals > Artiodactyla)
Projected from a reference pathway through KEGG orthologs, so not all of it need apply to this organism.
Class: Metabolism > Carbohydrate metabolism

[GABA (gamma-Aminobutyrate) shunt (module M00027, complete in this genome)]
(1) L-Glutamate => 4-Aminobutanoate. L-Glutamate <=> 4-Aminobutanoate + CO2 (R00261, EC 4.1.1.15). Catalysed by glutamate decarboxylase: GAD2 (102507923), GAD1 (102510783), 102522812.
(2) 4-Aminobutanoate <=> Succinate semialdehyde. 4-Aminobutanoate + 2-Oxoglutarate <=> Succinate semialdehyde + L-Glutamate (R01648, EC 2.6.1.19). Catalysed by 4-aminobutyrate aminotransferase / (S)-3-amino-2-methylpropionate transaminase: ABAT (102505473).
(3) Succinate semialdehyde => Succinate. Succinate semialdehyde + NAD+ + H2O <=> Succinate + NADH + H+ (R00713, EC 1.2.1.24). Catalysed by succinate-semialdehyde dehydrogenase: ALDH5A1 (102518028).

[Ketone body biosynthesis, acetyl-CoA => acetoacetate/3-hydroxybutyrate/acetone (module M00088, partly present)]
(1) Acetyl-CoA <=> Acetoacetyl-CoA. 2 Acetyl-CoA <=> CoA + Acetoacetyl-CoA (R00238, EC 2.3.1.9). Catalysed by acetyl-CoA C-acetyltransferase: ACAT2 (102510745), ACAT1 (102514417), 102517525.
(2) Acetoacetyl-CoA + Acetyl-CoA => (S)-3-Hydroxy-3-methylglutaryl-CoA. (S)-3-Hydroxy-3-methylglutaryl-CoA + CoA <=> Acetyl-CoA + H2O + Acetoacetyl-CoA (R01978, EC 2.3.3.10). Catalysed by hydroxymethylglutaryl-CoA synthase: HMGCS2 (102512924), HMGCS1 (102514944).
(3) (S)-3-Hydroxy-3-methylglutaryl-CoA => Acetoacetate + Acetyl-CoA. (S)-3-Hydroxy-3-methylglutaryl-CoA <=> Acetyl-CoA + Acetoacetate (R01360, EC 4.1.3.4). Catalysed by hydroxymethylglutaryl-CoA lyase: HMGCL (102516003), HMGCLL1 (102521399).
(4) Acetoacetate <=> (R)-3-Hydroxybutanoate. (R)-3-Hydroxybutanoate + NAD+ <=> Acetoacetate + NADH + H+ (R01361, EC 1.1.1.30). Catalysed by 3-hydroxybutyrate dehydrogenase: BDH1 (102508251).
(5) From the product of step 3: Acetoacetate => Acetone. Reaction R01366. No gene is listed for this step.

[Further reactions]
* Acetoacetate <=> Acetoacetyl-CoA. Succinyl-CoA + Acetoacetate <=> Succinate + Acetoacetyl-CoA (R00410, EC 2.8.3.5). Catalysed by 3-oxoacid CoA-transferase: OXCT1 (102511684), 102513512.
* Acetoacetate => Acetoacetyl-CoA. ATP + Acetoacetate + CoA <=> AMP + Diphosphate + Acetoacetyl-CoA (R01357, EC 6.2.1.16). Catalysed by acetoacetyl-CoA synthetase: AACS (102511832).
* Butanoyl-CoA => Crotonoyl-CoA. Butanoyl-CoA + FAD <=> FADH2 + Crotonoyl-CoA (R01175, EC 1.3.8.1). Catalysed by butyryl-CoA dehydrogenase: ACADS (102503720).
* Butanoic acid => Butanoyl-CoA. ATP + Butanoic acid + CoA <=> AMP + Diphosphate + Butanoyl-CoA (R01176, EC 6.2.1.2). Catalysed by medium-chain acyl-CoA synthetase: ACSM5 (102504377), 102504633, ACSM4 (102505166), ACSM3 (102505419); medium-chain acyl-CoA ligase / lipoate-activating enzyme: ACSM1 (102504896).
* Crotonoyl-CoA <=> (S)-3-Hydroxybutanoyl-CoA. (S)-3-Hydroxybutanoyl-CoA <=> Crotonoyl-CoA + H2O (R03026, EC 4.2.1.17). Catalysed by enoyl-CoA hydratase: ECHS1 (102513232); enoyl-CoA hydratase / 3-hydroxyacyl-CoA dehydrogenase / 3,2-trans-enoyl-CoA isomerase: EHHADH (102519802); enoyl-CoA hydratase / long-chain 3-hydroxyacyl-CoA dehydrogenase: HADHA (102516648).
* (S)-3-Hydroxybutanoyl-CoA <=> Acetoacetyl-CoA. (S)-3-Hydroxybutanoyl-CoA + NAD+ <=> Acetoacetyl-CoA + NADH + H+ (R01975, EC 1.1.1.35). Catalysed by 3-hydroxyacyl-CoA dehydrogenase: HADH (102510383); enoyl-CoA hydratase / 3-hydroxyacyl-CoA dehydrogenase / 3,2-trans-enoyl-CoA isomerase: EHHADH.
* 2-Oxoglutarate => 2-Hydroxyglutarate. 2-Hydroxyglutarate + FAD <=> 2-Oxoglutarate + FADH2 (R03534, EC 1.1.99.2). Catalysed by 2-hydroxyglutarate dehydrogenase: L2HGDH (102520166).

[Modules complete in this genome]
* GABA (gamma-Aminobutyrate) shunt (M00027)
